1,6-anhydro-N-acetylmuramate degradation in Pseudomonas syringae

Class: Amino-sugar metabolism. Proteins placed by automatic annotation (unreviewed entries).

Member: anhydro-N-acetylmuramic acid kinase (EC 2.7.1.170). Genes: anmK (IV01_19970, A0A085VD77)
  1,6-anhydro-N-acetyl-beta-muramate + ATP + H2O = N-acetyl-D-muramate 6-phosphate + ADP + H(+) [RHEA:24952]
